Unassigned in Flavobacterium frigidarium
Subsystem of Flavobacterium_frigidarium_S26_bc22_testmultiplegenomes (TheMEMOLab/SalmonMicrobialGenomeAtlas_SMGA), a genome-scale metabolic model of Flavobacterium frigidarium. It holds 4 reactions and 5 genes.

reaction | equation | compartment | EC | gene rule | PMID
Propinol Adenylate:Coa Ligase (AMP-Forming) Ec:6.2.1.17 Ec:6.2.1.1 | Propinol adenylate + CoA ⇌ AMP + H+ + Propanoyl-CoA | cytosol | - | Flavobacterium_frigidarium_S26_bc22__testmultiplegenomes.RAST.CDS.1298 or Flavobacterium_frigidarium_S26_bc22__testmultiplegenomes.RAST.CDS.1299 or Flavobacterium_frigidarium_S26_bc22__testmultiplegenomes.RAST.CDS.3239 | -
ATP:(R)-Glycerate 3-Phosphotransferase Ec:2.7.1.31 | ATP + D-glycerate → 3-Phospho-D-glycerate + ADP + H+ | cytosol | - | Flavobacterium_frigidarium_S26_bc22__testmultiplegenomes.RAST.CDS.1736 | -
Isocitrate:NADP+ Oxidoreductase (Decarboxylating) Ec:1.1.1.42 | Isocitrate + NADP+ ⇌ oxalatosuccinate(3-) + H+ + NADPH | cytosol | 1.1.1.42 | Flavobacterium_frigidarium_S26_bc22__testmultiplegenomes.RAST.CDS.2526 | -
Oxalosuccinate:NADP+ Oxidoreductase (Decarboxylating) Ec:1.1.1.42 | oxalatosuccinate(3-) + H+ → 2-Oxoglutarate + CO2 | cytosol | 1.1.1.42 | Flavobacterium_frigidarium_S26_bc22__testmultiplegenomes.RAST.CDS.2526 | -

Genes: Flavobacterium_frigidarium_S26_bc22__testmultiplegenomes.RAST.CDS.2526, Flavobacterium_frigidarium_S26_bc22__testmultiplegenomes.RAST.CDS.1298, Flavobacterium_frigidarium_S26_bc22__testmultiplegenomes.RAST.CDS.1299, Flavobacterium_frigidarium_S26_bc22__testmultiplegenomes.RAST.CDS.3239, Flavobacterium_frigidarium_S26_bc22__testmultiplegenomes.RAST.CDS.1736